MapMan bin: RNA biosynthesis > RNA polymerase II-dependent transcription > transcription co-activation > MEDIATOR complex > head module > component MED20
Species: Lonicera japonica
Database: MapMan bin assignment (PLAZA 5.0)
Identifier: 15.3.4.4.1.7
Parent bin: RNA biosynthesis > RNA polymerase II-dependent transcription > transcription co-activation > MEDIATOR complex > head module

Genes assigned to this bin (1):
- Lj7A685T53
